A KEGG organism pathway
Organism: Jejuibacter calystegiae (Prokaryotes > Bacteria > Enterobacteria > Jejuibacter)
The steps and any description are KEGG's general ones. This genome's genes are matched to them by orthology.

Reaction sequence 1:
Step 1: Acetyl-CoA <=> Acetyl phosphate. Acetyl-CoA + Orthophosphate <=> CoA + Acetyl phosphate (R00230, EC 2.3.1.8). Catalysed by phosphate acetyltransferase: FEM41_22390; putative phosphotransacetylase: pduL (FEM41_20695).
Step 2: Acetyl phosphate <=> Acetate. ATP + Acetate <=> ADP + Acetyl phosphate (R00315, EC 2.7.2.1). Catalysed by acetate kinase: FEM41_22385.

Further reactions:
* Taurine => 5-L-Glutamyl-taurine. (5-L-Glutamyl)-peptide + Taurine <=> Peptide + 5-L-Glutamyl-taurine (R01687, EC 2.3.2.2). Catalysed by gamma-glutamyltranspeptidase / glutathione hydrolase: FEM41_03825.
* Taurine => Aminoacetaldehyde + Sulfite. Taurine + 2-Oxoglutarate + Oxygen <=> Sulfite + Aminoacetaldehyde + Succinate + CO2 (R05320, EC 1.14.11.17). Catalysed by taurine dioxygenase: tauD (FEM41_03470).

The pathway described above: Taurine and hypotaurine metabolism - Jejuibacter calystegiae
KEGG pathway izh00430
Class: Metabolism > Metabolism of other amino acids

Modules complete in this genome:
* Phosphate acetyltransferase-acetate kinase pathway, acetyl-CoA => acetate (M00579)
